Exchange/demand reaction in Bacteroides uniformis ERR2221261
Subsystem of AGORA2 Bacteroides uniformis ERR2221261, a genome-scale metabolic model of Bacteroides uniformis ERR2221261, version 2.01. It holds 145 reactions and 106 genes.

1. Demand for ATP, Cytosolic (DM_atp_c_)
   ATP + H2O => ADP + H+ + phosphate  (cytosol)

2. DNA replication (dreplication)
   => DNA replication  (cytosol)
   Genes: (ERR2221261.contigs.RAST.CDS.3245 or ERR2221261.contigs.RAST.CDS.3243 or ERR2221261.contigs.RAST.CDS.2932) and (ERR2221261.contigs.RAST.CDS.2365 or ERR2221261.contigs.RAST.CDS.3357) and ERR2221261.contigs.RAST.CDS.1546 and ERR2221261.contigs.RAST.CDS.3036 and unknown gene and ERR2221261.contigs.RAST.CDS.2091 and unknown gene and ERR2221261.contigs.RAST.CDS.83 and unknown genes and ERR2221261.contigs.RAST.CDS.3750 and ERR2221261.contigs.RAST.CDS.1541 and ERR2221261.contigs.RAST.CDS.1535 and ERR2221261.contigs.RAST.CDS.539 and ERR2221261.contigs.RAST.CDS.4228 and ERR2221261.contigs.RAST.CDS.4023 and unknown genes and ERR2221261.contigs.RAST.CDS.3965 and ERR2221261.contigs.RAST.CDS.1855 and ERR2221261.contigs.RAST.CDS.3869 and unknown gene and (ERR2221261.contigs.RAST.CDS.2600 or ERR2221261.contigs.RAST.CDS.2776 or ERR2221261.contigs.RAST.CDS.554 or ERR2221261.contigs.RAST.CDS.2311 or ERR2221261.contigs.RAST.CDS.826 or ERR2221261.contigs.RAST.CDS.2069 or ERR2221261.contigs.RAST.CDS.2729 or ERR2221261.contigs.RAST.CDS.2482)

3. Protein biosynthesis (pbiosynthesis)
   => Protein biosynthesis  (cytosol)
   Genes: ERR2221261.contigs.RAST.CDS.3383 and ERR2221261.contigs.RAST.CDS.1452 and ERR2221261.contigs.RAST.CDS.344 and ERR2221261.contigs.RAST.CDS.522 and ERR2221261.contigs.RAST.CDS.292 and ERR2221261.contigs.RAST.CDS.285 and ERR2221261.contigs.RAST.CDS.872 and unknown genes and ERR2221261.contigs.RAST.CDS.290 and unknown gene and ERR2221261.contigs.RAST.CDS.2246 and ERR2221261.contigs.RAST.CDS.428 and ERR2221261.contigs.RAST.CDS.3801 and ERR2221261.contigs.RAST.CDS.271 and ERR2221261.contigs.RAST.CDS.478 and ERR2221261.contigs.RAST.CDS.1180 and ERR2221261.contigs.RAST.CDS.284 and ERR2221261.contigs.RAST.CDS.1564 and ERR2221261.contigs.RAST.CDS.272 and ERR2221261.contigs.RAST.CDS.267 and ERR2221261.contigs.RAST.CDS.288 and ERR2221261.contigs.RAST.CDS.300 and ERR2221261.contigs.RAST.CDS.1633 and ERR2221261.contigs.RAST.CDS.2244 and ERR2221261.contigs.RAST.CDS.873 and ERR2221261.contigs.RAST.CDS.4108 and ERR2221261.contigs.RAST.CDS.1563 and ERR2221261.contigs.RAST.CDS.2213 and ERR2221261.contigs.RAST.CDS.298 and ERR2221261.contigs.RAST.CDS.2646 and ERR2221261.contigs.RAST.CDS.293 and ERR2221261.contigs.RAST.CDS.299 and ERR2221261.contigs.RAST.CDS.279 and ERR2221261.contigs.RAST.CDS.1516 and ERR2221261.contigs.RAST.CDS.524 and ERR2221261.contigs.RAST.CDS.4169 and ERR2221261.contigs.RAST.CDS.2234 and ERR2221261.contigs.RAST.CDS.1806 and ERR2221261.contigs.RAST.CDS.280 and ERR2221261.contigs.RAST.CDS.254 and ERR2221261.contigs.RAST.CDS.278 and ERR2221261.contigs.RAST.CDS.303 and ERR2221261.contigs.RAST.CDS.2245 and ERR2221261.contigs.RAST.CDS.1636 and ERR2221261.contigs.RAST.CDS.3830 and ERR2221261.contigs.RAST.CDS.266 and ERR2221261.contigs.RAST.CDS.289 and ERR2221261.contigs.RAST.CDS.294 and ERR2221261.contigs.RAST.CDS.282 and ERR2221261.contigs.RAST.CDS.2881 and ERR2221261.contigs.RAST.CDS.258 and ERR2221261.contigs.RAST.CDS.301 and unknown gene and ERR2221261.contigs.RAST.CDS.275 and ERR2221261.contigs.RAST.CDS.1635 and ERR2221261.contigs.RAST.CDS.274 and ERR2221261.contigs.RAST.CDS.291 and ERR2221261.contigs.RAST.CDS.576 and unknown gene and ERR2221261.contigs.RAST.CDS.3867 and ERR2221261.contigs.RAST.CDS.283 and ERR2221261.contigs.RAST.CDS.2242 and ERR2221261.contigs.RAST.CDS.3540 and ERR2221261.contigs.RAST.CDS.265 and ERR2221261.contigs.RAST.CDS.277 and ERR2221261.contigs.RAST.CDS.281 and ERR2221261.contigs.RAST.CDS.276 and ERR2221261.contigs.RAST.CDS.286 and ERR2221261.contigs.RAST.CDS.2012 and ERR2221261.contigs.RAST.CDS.3966 and ERR2221261.contigs.RAST.CDS.3690 and ERR2221261.contigs.RAST.CDS.287 and ERR2221261.contigs.RAST.CDS.871 and unknown gene and ERR2221261.contigs.RAST.CDS.523 and ERR2221261.contigs.RAST.CDS.1340

4. RNA transcription (rtranscription)
   => RNA transcription  (cytosol)
   Genes: ERR2221261.contigs.RAST.CDS.302 and ERR2221261.contigs.RAST.CDS.2153 and unknown gene and ERR2221261.contigs.RAST.CDS.268 and ERR2221261.contigs.RAST.CDS.3475 and unknown genes and ERR2221261.contigs.RAST.CDS.2815 and ERR2221261.contigs.RAST.CDS.1540 and ERR2221261.contigs.RAST.CDS.3535 and ERR2221261.contigs.RAST.CDS.269 and unknown gene and ERR2221261.contigs.RAST.CDS.3687

Boundary reactions, cytosol, leaves the system: 4-Hydroxy-benzyl alcohol; 5-deoxyribose.

Boundary reactions, cytosol, both ways: 4,5-dihydroxy-2,3-pentanedione; Produced biomass.

Boundary reactions, extracellular space, both ways: 1,2-Diacyl-sn-glycerol (dioctadecanoyl, n-C18:0); meso-2,6-Diaminoheptanedioate; 4-Aminobutanoate; Tyr-194 of apo-glycogenin protein (primer for glycogen synthesis); Acetate; N-acetyl-D-galactosamine; N-acetyl-D-glucosamine; Adenosine; Adenosylcobalamin; L-alanyl-L-aspartate; L-alanyl-L-glutamine; L-alanyl-L-glutamate; L-alanylglycine; L-alanyl-L-histidine; L-alanyl-L-leucine; L-alanyl-L-threonine; Amylopectin, 900 repeat units; L-arabinose; Larch arabinogalactan; Arabinotriose; L-arginine; Arsenobetaine; calcium(2+); Cob(I)alamin; Cob(II)alamin; Cadmium; cellobiose; L-cysteinylglycine; Chloride; Carbon dioxide; Co2+; chromate; Cu2+; Cytidine; 2-deoxyadenosine; Deoxycytidine; Dextran 40, 1,6-alpha-D-Glucan; Deoxyguanosine; Deoxyinosine; Deoxyuridine; Fe2+; Fe3+; Formate; D-Fructose; L-fucose; Fumarate; D-Galactose; Carob galactomannan; galactitol; D-Galacturonate; D-Glucosamine; glycolaldehyde; D-glucose; Konjac glucomannan; D-glucuronate; Glycyl-L-asparagine; Glycyl-L-aspartate; glycine betaine; Gly-Cys; Glycyl-L-glutamine; Glycyl-L-glutamate; glycogen, structure 2 (glycogenin-1,6-{7[1,4-Glc], 4[1,4-Glc]}); glycogen, structure 4 (glycogenin-1,6-{2[1,4-Glc], [1,4-Glc]}); glycogen, structure 5 (glycogenin-2[1,4-Glc]); Glycylleucine; Glycyl-L-methionine; Glycylphenylalanine; Glycylproline; Glycyl-L-tyrosine; Guanosine; proton; Hydrogen; Water; Hg2+; L-isoleucine; Indole; Inosine; Chicory inulin; Isobutyrate, 2-Methylpropanoate; Isocaproate; Isovalerate, 3-Methylbutanoate; potassium; Kestose (2 fru, 1 glc inulin-type fructo-oligosaccharide); Kestopentaose (4 fru, 1 glc inulin-type fructo-oligosaccharide); Kestotetraose (3 fru, 1 glc inulin-type fructo-oligosaccharide); D-lactate; Lactose; L-leucine; Lichenin from Icelandic moss; Laminaribiose; laminarin (n=30 repeat units, beta -1,3 glc); L-lysine; Maltose; maltotriose; D-Mannose; mannotriose (beta-1,4); Melibiose; methanol; L-methionyl-L-alanine; magnesium; Mn2+; Menaquinone 7; Sodium; Ammonium; O2; phenylacetate; Lead; Pectic galactan (potato), gal: arab-L: rmn: galur = 78: 9: 4: 9 (www.megazyme.com). Assumed to consist of 100 sugars per macromo... <Preview truncated at 128 characters>; L-phenylalanine; Protoheme; hydrogenphosphate; Propionate; Diphosphate; D-Psicose; Putrescine; pullulan (n=1200 repeat units, alpha-1,4 and alph-1,6 bounds); Raffinose; D-ribose; L-Rhamnose; L-serine; Siroheme; sulfate; Spermidine; Stachyose; Succinate; Sucrose; L-threonine; Thymidine; L-tryptophan; tetradecanoate (n-C14:0); L-tyrosine; Uridine; L-valine; aldehydo-D-xylose; Oat spelt xylan; Xyloglucan; Zinc.

Genes: ERR2221261.contigs.RAST.CDS.3245, ERR2221261.contigs.RAST.CDS.3243, ERR2221261.contigs.RAST.CDS.2932, ERR2221261.contigs.RAST.CDS.2365, ERR2221261.contigs.RAST.CDS.3357, ERR2221261.contigs.RAST.CDS.1546, ERR2221261.contigs.RAST.CDS.3036, ERR2221261.contigs.RAST.CDS.2091, ERR2221261.contigs.RAST.CDS.83, ERR2221261.contigs.RAST.CDS.3750, ERR2221261.contigs.RAST.CDS.1541, ERR2221261.contigs.RAST.CDS.1535, ERR2221261.contigs.RAST.CDS.539, ERR2221261.contigs.RAST.CDS.4228, ERR2221261.contigs.RAST.CDS.4023, ERR2221261.contigs.RAST.CDS.3965, ERR2221261.contigs.RAST.CDS.1855, ERR2221261.contigs.RAST.CDS.3869, ERR2221261.contigs.RAST.CDS.2600, ERR2221261.contigs.RAST.CDS.2776, ERR2221261.contigs.RAST.CDS.554, ERR2221261.contigs.RAST.CDS.2311, ERR2221261.contigs.RAST.CDS.826, ERR2221261.contigs.RAST.CDS.2069, ERR2221261.contigs.RAST.CDS.2729, ERR2221261.contigs.RAST.CDS.2482, ERR2221261.contigs.RAST.CDS.3383, ERR2221261.contigs.RAST.CDS.1452, ERR2221261.contigs.RAST.CDS.344, ERR2221261.contigs.RAST.CDS.522, ERR2221261.contigs.RAST.CDS.292, ERR2221261.contigs.RAST.CDS.285, ERR2221261.contigs.RAST.CDS.872, ERR2221261.contigs.RAST.CDS.290, ERR2221261.contigs.RAST.CDS.2246, ERR2221261.contigs.RAST.CDS.428, ERR2221261.contigs.RAST.CDS.3801, ERR2221261.contigs.RAST.CDS.271, ERR2221261.contigs.RAST.CDS.478, ERR2221261.contigs.RAST.CDS.1180, ERR2221261.contigs.RAST.CDS.284, ERR2221261.contigs.RAST.CDS.1564, ERR2221261.contigs.RAST.CDS.272, ERR2221261.contigs.RAST.CDS.267, ERR2221261.contigs.RAST.CDS.288, ERR2221261.contigs.RAST.CDS.300, ERR2221261.contigs.RAST.CDS.1633, ERR2221261.contigs.RAST.CDS.2244, ERR2221261.contigs.RAST.CDS.873, ERR2221261.contigs.RAST.CDS.4108, ERR2221261.contigs.RAST.CDS.1563, ERR2221261.contigs.RAST.CDS.2213, ERR2221261.contigs.RAST.CDS.298, ERR2221261.contigs.RAST.CDS.2646, ERR2221261.contigs.RAST.CDS.293, ERR2221261.contigs.RAST.CDS.299, ERR2221261.contigs.RAST.CDS.279, ERR2221261.contigs.RAST.CDS.1516, ERR2221261.contigs.RAST.CDS.524, ERR2221261.contigs.RAST.CDS.4169, ERR2221261.contigs.RAST.CDS.2234, ERR2221261.contigs.RAST.CDS.1806, ERR2221261.contigs.RAST.CDS.280, ERR2221261.contigs.RAST.CDS.254, ERR2221261.contigs.RAST.CDS.278, ERR2221261.contigs.RAST.CDS.303, ERR2221261.contigs.RAST.CDS.2245, ERR2221261.contigs.RAST.CDS.1636, ERR2221261.contigs.RAST.CDS.3830, ERR2221261.contigs.RAST.CDS.266, ERR2221261.contigs.RAST.CDS.289, ERR2221261.contigs.RAST.CDS.294, ERR2221261.contigs.RAST.CDS.282, ERR2221261.contigs.RAST.CDS.2881, ERR2221261.contigs.RAST.CDS.258, ERR2221261.contigs.RAST.CDS.301, ERR2221261.contigs.RAST.CDS.275, ERR2221261.contigs.RAST.CDS.1635, ERR2221261.contigs.RAST.CDS.274, ERR2221261.contigs.RAST.CDS.291, ERR2221261.contigs.RAST.CDS.576, ERR2221261.contigs.RAST.CDS.3867, ERR2221261.contigs.RAST.CDS.283, ERR2221261.contigs.RAST.CDS.2242, ERR2221261.contigs.RAST.CDS.3540, ERR2221261.contigs.RAST.CDS.265, ERR2221261.contigs.RAST.CDS.277, ERR2221261.contigs.RAST.CDS.281, ERR2221261.contigs.RAST.CDS.276, ERR2221261.contigs.RAST.CDS.286, ERR2221261.contigs.RAST.CDS.2012, ERR2221261.contigs.RAST.CDS.3966, ERR2221261.contigs.RAST.CDS.3690, ERR2221261.contigs.RAST.CDS.287, ERR2221261.contigs.RAST.CDS.871, ERR2221261.contigs.RAST.CDS.523, ERR2221261.contigs.RAST.CDS.1340, ERR2221261.contigs.RAST.CDS.302, ERR2221261.contigs.RAST.CDS.2153, ERR2221261.contigs.RAST.CDS.268, ERR2221261.contigs.RAST.CDS.3475, ERR2221261.contigs.RAST.CDS.2815, ERR2221261.contigs.RAST.CDS.1540, ERR2221261.contigs.RAST.CDS.3535, ERR2221261.contigs.RAST.CDS.269, ERR2221261.contigs.RAST.CDS.3687